Organism: Medicago truncatula
Source: MapMan bin assignment (PLAZA 5.0)

Genes assigned to this bin (1):
- Medtr8g099885

MapMan bin: Coenzyme metabolism > NAD/NADP biosynthesis > NAD synthase
Identifier: 7.9.4
Parent bin: Coenzyme metabolism > NAD/NADP biosynthesis
